A KEGG organism pathway
Organism: Aureibacter tunicatorum (Prokaryotes > Bacteria > Bacteroidota > Aureibacter)
Projected from a reference pathway through KEGG orthologs, so not all of it need apply to this organism.

[Reaction sequence 1]
Step 1: Nitrate => Nitrite. Nitrite + Acceptor + H2O <=> Nitrate + Reduced acceptor (R00798, EC 1.7.99.-). Catalysed by nitrate reductase (cytochrome): napA (AUTU_35440), AUTU_38260. Alternatively: 2 Ferrocytochrome + Nitrate <=> 2 Ferricytochrome + Nitrite + H2O (R03071, EC 1.9.6.1). Catalysed by nitrate reductase (cytochrome): napA, AUTU_38260.
Step 2: Nitrite => Ammonia. Ammonia + 2 H2O + 6 Ferricytochrome c <=> Nitrite + 6 Ferrocytochrome c + 6 H+ (R05712, EC 1.7.2.2). Catalysed by nitrite reductase (cytochrome c-552): nrfA (AUTU_23300); cytochrome c nitrite reductase small subunit: AUTU_23290.

[Further reactions]
  Nitrite => Ammonia. Ammonia + 2 H2O + 6 Oxidized ferredoxin <=> Nitrite + 6 Reduced ferredoxin + 6 H+ (R00790, EC 1.7.7.1). Catalysed by ferredoxin-nitrite reductase: AUTU_47350.
  Ammonia => L-Glutamine. ATP + L-Glutamate + Ammonia <=> ADP + Orthophosphate + L-Glutamine (R00253, EC 6.3.1.2). Catalysed by glutamine synthetase: glnA (AUTU_21580).
  L-Glutamate <=> Ammonia. L-Glutamate + NAD+ + H2O <=> 2-Oxoglutarate + Ammonia + NADH + H+ (R00243, EC 1.4.1.3). Catalysed by glutamate dehydrogenase (NAD(P)+): gdhA (AUTU_37260).
  L-Glutamate <=> Ammonia. L-Glutamate + NADP+ + H2O <=> 2-Oxoglutarate + Ammonia + NADPH + H+ (R00248, EC 1.4.1.13, 1.4.1.3). Catalysed by glutamate dehydrogenase (NAD(P)+): gdhA; glutamate synthase (NADPH) large chain: AUTU_16270; glutamate synthase (NADPH) small chain: gltD (AUTU_16280).
  L-Glutamine => L-Glutamate. 2 L-Glutamate + NADP+ <=> L-Glutamine + 2-Oxoglutarate + NADPH + H+ (R00114, EC 1.4.1.13). Catalysed by glutamate synthase (NADPH) large chain: AUTU_16270; glutamate synthase (NADPH) small chain: gltD.
  CO2 => HCO3-. HCO3- + H+ <=> CO2 + H2O (R10092, EC 4.2.1.1). Catalysed by carbonic anhydrase: cynT (AUTU_02570); carbonic anhydrase: AUTU_47530.

The pathway described above: Nitrogen metabolism - Aureibacter tunicatorum
KEGG pathway atk00910
Class: Metabolism > Energy metabolism
